A KEGG organism pathway
Organism: Macrococcus sp. IME1552 (Prokaryotes > Bacteria > Bacilli > Macrococcus)
The steps and any description are KEGG's general ones. This genome's genes are matched to them by orthology.

[Genes]
- BHM04_06890: phosphopyruvate hydratase [K01689; EC 4.2.1.11]
- BHM04_04795: polyribonucleotide nucleotidyltransferase [K00962; EC 2.7.7.8]
- BHM04_06875: ribonuclease R [K12573; EC 3.1.13.1]
- BHM04_12250: ATP-dependent RNA helicase [K05592; EC 5.6.2.7]
- BHM04_03425: hypothetical protein [K03654; EC 5.6.2.4]
- BHM04_07205: ATP-dependent DNA helicase RecQ [K03654; EC 5.6.2.4]
- BHM04_07805: ATP-binding protein [K03654; EC 5.6.2.4]
- BHM04_12055: transcription termination factor Rho [K03628]
- BHM04_04730: ribonuclease Y [K18682; EC 3.1.-.-]
- BHM04_04780: Zn-dependent hydrolase [K12574; EC 3.1.-.-]
- BHM04_05950: ribonuclease J [K12574; EC 3.1.-.-]
- BHM04_02040: 6-phosphofructokinase [K00850; EC 2.7.1.11]
- BHM04_02820: molecular chaperone DnaK [K04043]
- BHM04_00070: chaperonin GroL [K04077; EC 5.6.1.7]
- BHM04_04570: RNA chaperone Hfq [K03666]
- BHM04_00985: RNA degradosome polyphosphate kinase [K00937; EC 2.7.4.1]

Name of this pathway: RNA degradation - Macrococcus sp. IME1552
KEGG pathway macr03018
Class: Genetic Information Processing > Folding, sorting and degradation
